Organism: [Haemophilus] ducreyi 35000HP. Proteins placed by automatic annotation (unreviewed entries).

Other members. Genes: ubiF (HD_1874, Q7VKM0), ubiJ (HD_0718, Q7VN61), visC (HD_0582, Q7VNF9), ubiK (HD_0417, Q7VNS0)

Pathway: ubiquinone biosynthesis (cofactor biosynthesis) in [Haemophilus] ducreyi 35000HP.
